Pathway: Retinol metabolism - Armigeres subalbatus
KEGG pathway asua00830
Organism: Armigeres subalbatus (Eukaryotes > Animals > Insects > Diptera)
Derived from the reference map by orthology, which does not show that the pathway is active here.
Class: Metabolism > Metabolism of cofactors and vitamins

Reactions:
* Retinoate => all-trans-Retinoyl-beta-glucuronide. Retinoate + UDP-glucuronate <=> all-trans-Retinoyl-beta-glucuronide + UDP (R02902, EC 2.4.1.17). Catalysed by glucuronosyltransferase: 134205185, 134205186, 134208781, 134211584, 134212917, 134213193, 134213676, 134213678, 134215337, 134215338, 134215339, 134215638, 134215848, 134217064, 134217065, 134217066, 134217069, 134217070, 134217072, 134218152, 134218456, 134218457, 134221388, 134226717, 134227580.
* 11-cis-Retinol => 11-cis-Retinyl palmitate. Palmitoyl-CoA + 11-cis-Retinol <=> CoA + 11-cis-Retinyl palmitate (R08381, EC 2.3.1.76). Catalysed by diacylglycerol O-acyltransferase 1: mdy (134213336).
* 9-cis-Retinol <=> 9-cis-Retinal. 9-cis-Retinol + NADP+ <=> 9-cis-Retinal + NADPH + H+ (R08383, EC 1.1.1.-). Catalysed by dehydrogenase/reductase SDR family member 4: Dhrs4 (134218559); retinol dehydrogenase 12: 134207603, 134211301, 134211302, 134214152, 134218261.
* Retinol <=> Retinal. Retinol + NAD+ <=> Retinal + NADH + H+ (R02124, EC 1.1.1.1, 1.1.1.105). Catalysed by S-(hydroxymethyl)glutathione dehydrogenase / alcohol dehydrogenase: Fdh (134219757), 134219778, 134225439, 134225444; all-trans-retinol dehydrogenase (NAD+): Ldsdh1 (134206078), 134212766, 134212809.
* Retinol => Retinyl ester. Acyl-CoA + Retinol <=> CoA + Retinyl ester (R02366, EC 2.3.1.76). Catalysed by diacylglycerol O-acyltransferase 1: mdy.
* Retinol <=> Retinyl palmitate. Palmitoyl-CoA + Retinol <=> CoA + Retinyl palmitate (R02367, EC 2.3.1.76). Catalysed by diacylglycerol O-acyltransferase 1: mdy.
* Retinol <=> Retinal. Retinol + NADP+ <=> Retinal + NADPH + H+ (R08379, EC 1.1.1.300). Catalysed by dehydrogenase/reductase SDR family member 4: Dhrs4; retinol dehydrogenase 12: 134207603, 134211301, 134211302, 134214152, 134218261; retinol dehydrogenase 13: 134209317.
